Vitamin B12 metabolism in Achromobacter xylosoxidans ERR2221247
Subsystem of AGORA2 Achromobacter xylosoxidans ERR2221247, a genome-scale metabolic model of Achromobacter xylosoxidans ERR2221247, version 2.01. It holds 10 reactions and 2 genes.

1. Cobinamide adenyltransferase, EC 2.5.1.17
   ATP + Cobinamide + H+ <-> Adenosyl cobinamide + triphosphate(5-)  (cytosol)

2. Adenosyl cobinamide kinase, EC 2.7.1.156
   Adenosyl cobinamide + ATP -> Adenosyl cobinamide phosphate + ADP + H+  (cytosol)

3. Adenosyl cobinamide phosphate guanyltransferase, EC 2.7.1.156
   Adenosyl cobinamide phosphate + GTP + H+ -> Adenosine-GDP-cobinamide + Diphosphate  (cytosol)

4. Adenosylcobalamin 5-phosphate synthase, EC 3.1.3.73
   Adenosine-GDP-cobinamide + N1-(alpha-D-ribosyl)-5,6-dimethylbenzimidazole -> Adenosylcobalamin + GMP + H+  (cytosol)

5. Oxygen Independent coproporphyrinogen-III oxidase, EC 1.3.99.22
   2 S-Adenosyl-L-methionine + Coproporphyrinogen III -> 2 CO2 + 2 5-Deoxyadenosine + 2 L-methionine + Protoporphyrinogen IX  (cytosol)
   Genes: ERR2221247.contigs.RAST.CDS.930

6. alpha-ribazole 5-phosphate phosphatase, EC 3.1.3.-
   N1-(5-Phospho-alpha-D-ribosyl)-5,6-dimethylbenzimidazole + H2O -> phosphate + N1-(alpha-D-ribosyl)-5,6-dimethylbenzimidazole  (cytosol)

7. S adenosyl L methionine uroporphyrinogen III C methyltransferase
   S-Adenosyl-L-methionine + Uroporphyrinogen III <-> S-Adenosyl-L-homocysteine + H+ + Precorrin 1  (cytosol)
   Genes: ERR2221247.contigs.RAST.CDS.140

8. S adenosyl L methionine precorrin 1 C methyltransferase
   S-Adenosyl-L-methionine + Precorrin 1 <-> S-Adenosyl-L-homocysteine + dihydrosirohydrochlorin  (cytosol)
   Genes: ERR2221247.contigs.RAST.CDS.140

9. sirohydrochlorin dehydrogenase (NAD), EC 1.3.1.76, 2.1.1.107
   dihydrosirohydrochlorin + NAD+ -> H+ + NADH + sirohydrochlorin  (cytosol)

10. sirohydrochlorin ferrochelatase, EC 2.1.1.107, 1.3.1.76, 4.99.1.4
   Fe2+ + sirohydrochlorin -> 3 H+ + Siroheme  (cytosol)
   Genes: ERR2221247.contigs.RAST.CDS.140

Genes: ERR2221247.contigs.RAST.CDS.930, ERR2221247.contigs.RAST.CDS.140